Organism: Planifilum fimeticola. Proteins placed by automatic annotation (unreviewed entries).

Member: N-acetylmuramic acid 6-phosphate etherase (EC 4.2.1.126). Genes: murQ (CLV97_11373, A0A2T0LEG1)
  N-acetyl-D-muramate 6-phosphate + H2O = N-acetyl-D-glucosamine 6-phosphate + (R)-lactate [RHEA:26410]

Pathway: N-acetylmuramate degradation (amino-sugar metabolism) in Planifilum fimeticola.
